Nitrogen metabolism in unclassified Clostridiales 5 (metagenomic species pangenome msp_0850)
Subsystem of Gut microbiome atlas model msp_0850, a genome-scale metabolic model of unclassified Clostridiales 5 (metagenomic species pangenome msp_0850). It holds 4 reactions.
The model file names no subsystems; reactions are grouped by the subsystem or pathway that their identifiers have in BiGG, VMH, KEGG or MetaCyc, so a group may be only a fragment of its pathway.

reaction | equation | compartment | EC | gene rule | PMID
ATP:carbamate phosphotransferase | ADP + Carbamoylphosphate -> ATP + H+ + Carbamate | cytosol | 2.7.2.2 | - | -
reduced ferredoxin:dinitrogen oxidoreductase (ATP-hydrolysing) | 16 H2O + 16 ATP + N2 + 8 Reducedferredoxin <-> 16 ADP + 16 Phosphate + 2 NH3 + 6 H+ + 8 Oxidizedferredoxin + H2 | cytosol | 1.18.6.1 | - | -
Ferrocytochrome-c:oxygen oxidoreductase | 2 H+ + Nitrite + Cytochrome c2+ -> H2O + Cytochrome c3+ + NO | cytosol | 1.7.2.1 | - | -
ammonia:ferricytochrome-c oxidoreductase | 2 H2O + NH3 + 6 Cytochrome c3+ -> 8 H+ + Nitrite + 6 Cytochrome c2+ | cytosol | 1.7.2.2 | - | -